One subsystem of 9785 (GEMsforTrophicLevels), a genome-scale metabolic model of Loxodonta africana: 23 reactions and 41 genes.

reaction | equation | compartment | EC | gene rule | PMID
HMR_0153 | ATP + CoA + propanoate => AMP + PPi + propanoyl-CoA | cytosol | 6.2.1.17, 6.2.1.1, 3.1.2.2 | ACSS3 or ACSS1 or ACSS2 | 11013297, 10843999, 11150295, 1924964, 2009071, 7341659
HMR_4331 | AMP + H+ + propanoyl-CoA <=> CoA + propinol adenylate | cytosol | 6.2.1.17, 6.2.1.1 | ACSS3 or ACSS1 or ACSS2 | 10843999, 1924964, 2009071, 2884217, 7341659
HMR_8078 | H2O + OAA + propanoyl-CoA => 2-methylcitrate + CoA + H+ | cytosol | - | - | -
HMR_3800 | 2-oxobutyrate + CoA + NAD+ => CO2 + NADH + propanoyl-CoA | mitochondria | 1.2.7.2 | DLD and DBT and BCKDHB and BCKDHA | 2649080, 283398, 3718468, 9381974
HMR_3212 | FAD + propanoyl-CoA => acrylyl-CoA + FADH2 | mitochondria | 1.3.99.3 | ACADS or ACADM or ACADSB or ACAD8 or ACAD9 or ACAD10 | -
HMR_3797 | AMP + PPi + propanoyl-CoA <=> ATP + CoA + propanoate | mitochondria | 6.2.1.17 | ACSS3 or ACSS1 or ACSS2 | 10843999, 11150295, 1924964, 2009071, 7341659
HMR_4460 | ATP + H+ + propanoate <=> PPi + propinol adenylate | mitochondria | 6.2.1.1, 6.2.1.17 | ACSS3 or ACSS1 or ACSS2 | 10843999, 1924964, 2009071, 2884217, 7341659
Formation of 2-Methyl-3-Oxo-Valeryl Coa | 2 propanoyl-CoA <=> CoA + 2-Methyl-3-Oxo-Valeryl Coenzyme A | mitochondria | 2.3.1.9 | ACAT1 | -
Formation of 2-Methyl-3-Oxo-Valerate | H2O + 2-Methyl-3-Oxo-Valeryl Coenzyme A => CoA + H+ + 2-Methyl-3-Oxo-Valerate | mitochondria | - | - | -
HMR_4105 | H+ + malonyl-CoA => acetyl-CoA + CO2 | cytosol | 4.1.1.9 | MLYCD | 101148, 10455107, 15003260, 4180063, 4731972, 5578610, 9869665
HMR_4106 | H+ + malonyl-CoA => acetyl-CoA + CO2 | mitochondria | 4.1.1.9 | MLYCD | 101148, 10455107, 15003260, 4180063, 4731972, 5578610, 9869665
HMR_4107 | H+ + malonyl-CoA => acetyl-CoA + CO2 | peroxisome | 4.1.1.9 | MLYCD | 101148, 10455107, 15003260, 4180063, 4731972, 5578610, 9869665
HMR_4459 | ATP + H+ + propanoate => PPi + propinol adenylate | cytosol | 6.2.1.1, 6.2.1.17 | ACSS3 or ACSS1 or ACSS2 | 10843999, 1924964, 2009071, 2884217, 7341659
HMR_4464 | acetoacetate + H+ => acetone + CO2 | mitochondria | 4.1.1.4 | - | 4076528, 4624981, 963888
HMR_4741 | 3-hydroxypropionyl-CoA + H2O => CoA + H+ + hydracrylate | mitochondria | 3.1.2.4 | HIBCH | 10989434, 8188708, 8824301
HMR_4497 | hydracrylate + NAD+ => 3-oxopropanoate + H+ + NADH | mitochondria | 1.1.1.59 | DHCR24 | 13672942
HMR_4282 | 3-oxopropanoate + CoA + NAD+ => acetyl-CoA + CO2 + NADH | mitochondria | 1.2.1.18, 1.2.1.27 | ALDH6A1 | 10989432, 1527093, 2768248, 4285894
3-Oxopropionyl Coenzyme A:NAD+ Oxidoreductase | 2 H+ + malonyl-CoA + NADPH <=> H2O + NADP+ + 3-oxopropionyl-CoA | mitochondria | - | - | -
HMR 9804 | 3-hydroxypropionyl-CoA + NADP+ <=> H+ + NADPH + 3-oxopropionyl-CoA | mitochondria | 1.1.1.- | HSD17B14 or LOC100670136 or HSD3B7 or SDR42E1 or LOC100673621 or HSD11B2 or RDH13 or ENSLAFG00000013097 or SDR16C5 or MDH1B or CBR4 or CTBP1 or RDH10 or DHRS2 or SDR9C7 or HTATIP2 or RDH14 or RDH12 or HSD17B11 or SDR42E2 or HSD17B8 or ENSLAFG00000031875 or ENSLAFG00000032762 | -
3-Hydroxypropionate Dehydrogenase | NAD+ + hydracrylate <=> H+ + NADH + 3-oxopropanoate | cytosol | 1.1.1.59 | - | 4507604
Acetate Coenzyme A Ligase (ADP-Forming) | ATP + CoA + propanoate => ADP + Pi + propanoyl-CoA | cytosol | 6.2.1.13 | ACSS2 | 10843999
2-Methylisocitrate Dehydratase | H2O + (Z)-But-2-Ene-1,2,3-Tricarboxylate <=> (2S,3R)-3-Hydroxybutane-1,2,3-Tricarboxylate | cytosol | 4.2.1.99 | - | 7675781, 856801
Formation of 2-Methyl-3-Hydroxy-Valerate | H+ + NADH + 2-Methyl-3-Oxo-Valerate <=> NAD+ + 2-Methyl-3-Hydroxy-Valerate | cytosol | - | - | -

Genes: ACSS3, ACSS1, ACSS2, ACADS, ACADM, ACADSB, ACAD8, ACAD9, ACAD10, DLD, DBT, BCKDHB, BCKDHA, MLYCD, ALDH6A1, DHCR24, HIBCH, HSD17B14, LOC100670136, HSD3B7, SDR42E1, LOC100673621, HSD11B2, RDH13, ENSLAFG00000013097, SDR16C5, MDH1B, CBR4, CTBP1, RDH10, DHRS2, SDR9C7, HTATIP2, RDH14, RDH12, HSD17B11, SDR42E2, HSD17B8, ENSLAFG00000031875, ENSLAFG00000032762, ACAT1

Subsystem: Propanoate metabolism